# Phenylalanine metabolism - Cervus canadensis (wapiti)
KEGG pathway ccad00360
Organism: Cervus canadensis (wapiti) (Eukaryotes > Animals > Mammals > Artiodactyla)
Genes are placed on KEGG's reference pathway by orthology. The organism may not use every step.
Class: Metabolism > Amino acid metabolism

Reactions
- Phenylacetyl-CoA => Phenylacetylglycine. Phenylacetyl-CoA + Glycine <=> Phenylacetylglycine + CoA (R05841, EC 2.3.1.192). Catalysed by glycine N-phenylacetyltransferase: 122449921, 122449390.
- Phenylpyruvate <=> L-Phenylalanine. L-Phenylalanine + 2-Oxoglutarate <=> Phenylpyruvate + L-Glutamate (R00694, EC 2.6.1.1, 2.6.1.5). Catalysed by tyrosine aminotransferase: TAT (122421541); aspartate aminotransferase, cytoplasmic: GOT1L1 (122432603), GOT1 (122446100), 122446696; aspartate aminotransferase, mitochondrial: GOT2 (122420717).
- Phenylpyruvate => 2-Hydroxyphenylacetate. Phenylpyruvate + Oxygen <=> 2-Hydroxyphenylacetate + CO2 (R01372, EC 1.13.11.27). Catalysed by 4-hydroxyphenylpyruvate dioxygenase: HPD (122423883).
- Phenylacetaldehyde <=> Phenylacetic acid. Phenylacetaldehyde + NAD+ + H2O <=> Phenylacetic acid + NADH + H+ (R02536, EC 1.2.1.5). Catalysed by aldehyde dehydrogenase (NAD(P)+): 122431337, ALDH3B1 (122431081), ALDH3A1 (122444428).
- Phenylacetaldehyde <=> Phenylacetic acid. Phenylacetaldehyde + NADP+ + H2O <=> Phenylacetic acid + NADPH + H+ (R02537, EC 1.2.1.5). Catalysed by aldehyde dehydrogenase (NAD(P)+): 122431337, ALDH3B1, ALDH3A1.
- Phenylpyruvate <=> 2-Hydroxy-3-phenylpropenoate (R01378, EC 5.3.2.1). Catalysed by phenylpyruvate tautomerase: MIF (122419986).
- L-Phenylalanine => Phenylpyruvate. L-Phenylalanine + H2O + Oxygen <=> Phenylpyruvate + Ammonia + Hydrogen peroxide (R00689, EC 1.4.3.2). Catalysed by L-amino-acid oxidase: IL4I1 (122420530), 122429212.
- L-Phenylalanine => Phenethylamine. L-Phenylalanine <=> Phenethylamine + CO2 (R00699, EC 4.1.1.28). Catalysed by aromatic-L-amino-acid/L-tryptophan decarboxylase: DDC (122438050).
- Phenethylamine <=> Phenylacetaldehyde. Phenethylamine + Oxygen + H2O <=> Phenylacetaldehyde + Ammonia + Hydrogen peroxide (R02613, EC 1.4.3.21, 1.4.3.4). Catalysed by monoamine oxidase: MAOB (122435330), MAOA (122434832); primary-amine oxidase: 122441340, 122441363, AOC3 (122441372), AOC2 (122441377).
- L-Phenylalanine => L-Tyrosine. Tetrahydrobiopterin + L-Phenylalanine + Oxygen <=> Dihydrobiopterin + L-Tyrosine + H2O (R01795, EC 1.14.16.1). Catalysed by phenylalanine-4-hydroxylase: PAH (122423811).
